Glycolysis in Prototheca wickerhamii

Class: Carbohydrate degradation. Proteins placed by automatic annotation (unreviewed entries).

Sub-pathway: pyruvate from D-glyceraldehyde 3-phosphate
Step 5 of 5: pyruvate kinase (EC 2.7.1.40). Genes: Q5IX03
  pyruvate + ATP = phosphoenolpyruvate + ADP + H(+) [RHEA:18157]

Not placed at a step:
Other members. Genes: Q5IX04
